Organism: Arabidopsis thaliana
Source: MapMan bin assignment (Mercator4 X4, Ensembl Plants 39)

Genes assigned to this bin (2):
- AT1G80745 (Transcription factor TFIIIC, tau55-related protein)
- AT3G15420 (Transcription factor TFIIIC, tau55-related protein)

MapMan bin: RNA biosynthesis > RNA polymerase III-dependent transcription > TFIIIc transcription factor complex > TFC7/Tau55 component
Identifier: 15.4.4.5
Parent bin: RNA biosynthesis > RNA polymerase III-dependent transcription > TFIIIc transcription factor complex
